Organism: Actinidia rufa. Proteins placed by automatic annotation (unreviewed entries).

Sub-pathway: L-histidine from 5-phospho-alpha-D-ribose 1-diphosphate
Step 1 of 9: ATP phosphoribosyltransferase (EC 2.4.2.17). Genes: Acr_06g0004950 (A0A7J0EPZ3), Acr_06g0013140 (A0A7J0ESB2)
  1-(5-phospho-beta-D-ribosyl)-ATP + diphosphate = 5-phospho-alpha-D-ribose 1-diphosphate + ATP [RHEA:18473]
Step 3 of 9: phosphoribosyl-AMP cyclohydrolase (EC 3.5.4.19); phosphoribosyl-ATP diphosphatase (EC 3.6.1.31). Genes: Acr_03g0019270 (A0A7J0EFA5), Acr_25g0006740 (A0A7J0GZJ6)
  1-(5-phospho-beta-D-ribosyl)-5'-AMP + H2O = 1-(5-phospho-beta-D-ribosyl)-5-[(5-phospho-beta-D-ribosylamino)methylideneamino]imidazole-4-carboxamide [RHEA:20049]
  1-(5-phospho-beta-D-ribosyl)-ATP + H2O = 1-(5-phospho-beta-D-ribosyl)-5'-AMP + diphosphate + H(+) [RHEA:22828]
Step 5 of 9: imidazole glycerol-phosphate synthase (EC 4.3.2.10); glutaminase (EC 3.5.1.2). Genes: Acr_23g0009150 (A0A7J0GP04)
  5-[(5-phospho-1-deoxy-D-ribulos-1-ylimino)methylamino]-1-(5-phospho-beta-D-ribosyl)imidazole-4-carboxamide + L-glutamine = D-erythro-1-(imidazol-4-yl)glycerol 3-phosphate + 5-amino-1-(5-phospho-beta-D-ribosyl)imidazole-4-carboxamide + L-glutamate + H(+) [RHEA:24793]
  L-glutamine + H2O = L-glutamate + NH4(+) [RHEA:15889]
Step 6 of 9: imidazoleglycerol-phosphate dehydratase (EC 4.2.1.19). Genes: Acr_29g0012060 (A0A7J0HGL8)
  D-erythro-1-(imidazol-4-yl)glycerol 3-phosphate = 3-(imidazol-4-yl)-2-oxopropyl phosphate + H2O [RHEA:11040]
Step 8 of 9: histidinol-phosphatase (EC 3.1.3.15). Genes: Acr_06g0016580 (A0A7J0ETK4), Acr_28g0012170 (A0A7J0HBP2)
  L-histidinol phosphate + H2O = L-histidinol + phosphate [RHEA:14465]
Step 9 of 9: histidinol dehydrogenase (EC 1.1.1.23). Genes: Acr_18g0002480 (A0A7J0G5L3), Acr_24g0005340 (A0A7J0GUX7)
  L-histidinol + 2 NAD(+) + H2O = L-histidine + 2 NADH + 3 H(+) [RHEA:20641]

Not placed at a step:
Other members. Genes: Acr_18g0002290 (A0A7J0G5L1)

Pathway: L-histidine biosynthesis (amino-acid biosynthesis) in Actinidia rufa.
